A KEGG organism pathway
Organism: Shewanella psychrophila (Prokaryotes > Bacteria > other Gammaproteobacteria > Shewanella)
Derived from the reference map by orthology, which does not show that the pathway is active here.

## Reaction sequence 1
1) L-Aspartate => Iminoaspartate. L-Aspartate + Oxygen <=> Iminoaspartate + Hydrogen peroxide (R00481, EC 1.4.3.16). Catalysed by L-aspartate oxidase: Sps_02442.
2) Iminoaspartate => Quinolinate. Quinolinate + 2 H2O + Orthophosphate <=> Iminoaspartate + Glycerone phosphate (R04292, EC 2.5.1.72). Catalysed by quinolinate synthase: Sps_00792.
3) Quinolinate => Nicotinate D-ribonucleotide. Nicotinate D-ribonucleotide + Diphosphate + CO2 <=> Quinolinate + 5-Phospho-alpha-D-ribose 1-diphosphate (R03348, EC 2.4.2.19). Catalysed by nicotinate-nucleotide pyrophosphorylase (carboxylating): Sps_05383.
4) Nicotinate D-ribonucleotide <=> Deamino-NAD+. ATP + Nicotinate D-ribonucleotide <=> Diphosphate + Deamino-NAD+ (R03005, EC 2.7.7.18). Catalysed by nicotinate-nucleotide adenylyltransferase: Sps_04372.
5) Deamino-NAD+ => NAD+. ATP + Deamino-NAD+ + Ammonia <=> AMP + Diphosphate + NAD+ (R00189, EC 6.3.1.5). Catalysed by NAD+ synthase: Sps_00432.

## Further reactions
- Succinate semialdehyde => Succinate. Succinate semialdehyde + NAD+ + H2O <=> Succinate + NADH + H+ (R00713, EC 1.2.1.16). Catalysed by succinate-semialdehyde dehydrogenase / glutarate-semialdehyde dehydrogenase: Sps_02664, Sps_02824.
- Succinate semialdehyde => Succinate. Succinate semialdehyde + NADP+ + H2O <=> Succinate + NADPH + H+ (R00714, EC 1.2.1.16, 1.2.1.79). Catalysed by succinate-semialdehyde dehydrogenase / glutarate-semialdehyde dehydrogenase: Sps_02664, Sps_02824.
- Nicotinate D-ribonucleotide => Nicotinate D-ribonucleoside. Nicotinate D-ribonucleotide + H2O <=> Nicotinate D-ribonucleoside + Orthophosphate (R03346, EC 3.1.3.5). Catalysed by 5'-nucleotidase: Sps_03841; 5'-nucleotidase: Sps_00482; 5'/3'-nucleotidase: Sps_00027, Sps_04102; 5'-nucleotidase / UDP-sugar diphosphatase: Sps_01411, Sps_01412.
- Nicotinate D-ribonucleoside <=> Nicotinate. Nicotinate D-ribonucleoside + Orthophosphate <=> Nicotinate + alpha-D-Ribose 1-phosphate + H+ (R02295, EC 2.4.2.1). Catalysed by purine-nucleoside phosphorylase: Sps_04145, Sps_04232.
- Deamino-NAD+ => Nicotinate D-ribonucleotide. Deamino-NAD+ + H2O <=> AMP + Nicotinate D-ribonucleotide (R03004, EC 3.6.1.9). Catalysed by nucleoside triphosphate diphosphatase: Sps_04109.
- NAD+ => Nicotinamide D-ribonucleotide. NAD+ + H2O <=> AMP + Nicotinamide D-ribonucleotide (R00103, EC 3.6.1.9). Catalysed by nucleoside triphosphate diphosphatase: Sps_04109.
- Nicotinamide D-ribonucleotide <=> NAD+. ATP + Nicotinamide D-ribonucleotide <=> Diphosphate + NAD+ (R00137, EC 2.7.7.18). Catalysed by nicotinate-nucleotide adenylyltransferase: Sps_04372.
- NAD+ => NADP+. ATP + NAD+ <=> ADP + NADP+ (R00104, EC 2.7.1.23). Catalysed by NAD+ kinase: Sps_02248.
- NAD+ => Nicotinamide. NAD+ + Histone N6-acetyl-L-lysine + H2O <=> Nicotinamide + Histone-L-lysine + O-Acetyl-ADP-ribose + H+ (R10633, EC 2.3.1.286). Catalysed by NAD-dependent protein deacetylase/lipoamidase: Sps_01620.
- NAD+ => Nicotinamide. NAD+ + Protein N6-acetyl-L-lysine + H2O <=> Nicotinamide + Protein lysine + O-Acetyl-ADP-ribose + H+ (R10634, EC 2.3.1.286). Catalysed by NAD-dependent protein deacetylase/lipoamidase: Sps_01620.
- NAD+ <=> NADP+. NADPH + NAD+ + H+ <=> NADP+ + NADH + H+ (R13176, EC 7.1.1.1). Catalysed by proton-translocating NAD(P)+ transhydrogenase subunit alpha: Sps_03429; proton-translocating NAD(P)+ transhydrogenase subunit beta: Sps_03428.
- Nicotinamide D-ribonucleotide => Nicotinate D-ribonucleotide. Nicotinamide D-ribonucleotide + H2O <=> Nicotinate D-ribonucleotide + Ammonia (R02322, EC 3.5.1.42). Catalysed by nicotinamide-nucleotide amidase: Sps_05426.
- Nicotinamide D-ribonucleotide => Nicotinamide-beta-riboside. Nicotinamide D-ribonucleotide + H2O <=> Nicotinamide-beta-riboside + Orthophosphate (R02323, EC 3.1.3.5). Catalysed by 5'-nucleotidase: Sps_03841; 5'-nucleotidase: Sps_00482; 5'/3'-nucleotidase: Sps_00027, Sps_04102; 5'-nucleotidase / UDP-sugar diphosphatase: Sps_01411, Sps_01412.
- Nicotinamide-beta-riboside <=> Nicotinamide. Nicotinamide-beta-riboside + Orthophosphate <=> Nicotinamide + alpha-D-Ribose 1-phosphate (R02294, EC 2.4.2.1). Catalysed by purine-nucleoside phosphorylase: Sps_04145, Sps_04232.

Name of this pathway: Nicotinate and nicotinamide metabolism - Shewanella psychrophila
KEGG pathway spsw00760
Class: Metabolism > Metabolism of cofactors and vitamins

## Modules complete in this genome
- NAD biosynthesis, aspartate => quinolinate => NAD (M00115)
